Glycine biosynthesis in Methanococcoides vulcani

Class: Amino-acid biosynthesis. Proteins placed by automatic annotation (unreviewed entries).

Sub-pathway: glycine from L-serine
Step 1 of 1: glycine hydroxymethyltransferase (EC 2.1.2.1). Genes: glyA (SAMN04488587_0758, A0A1H9YZ29)
  (6R)-5,10-methylene-5,6,7,8-tetrahydrofolate + glycine + H2O = (6S)-5,6,7,8-tetrahydrofolate + L-serine [RHEA:15481]
